Spermidine biosynthesis in Stutzerimonas nosocomialis

Class: Amine and polyamine biosynthesis. Proteins placed by automatic annotation (unreviewed entries).

Sub-pathway: spermidine from putrescine
Step 1 of 1: spermidine synthase (EC 2.5.1.16). Genes: speE (DN820_04620, A0A5R9QIF5)
  S-adenosyl 3-(methylsulfanyl)propylamine + putrescine = S-methyl-5'-thioadenosine + spermidine + H(+) [RHEA:12721]
